TRIM11
Organism: Homo sapiens
Evidence: text mining, prediction, high-throughput screens or automatic expansion of pathway diagrams; not curated as such by hand
Identifier: Q96F44
Protein name: E3 ubiquitin-protein ligase TRIM11

Text-mined or predicted regulation:
E2F4 (Transcription factor E2F4) regulates transcription of TRIM11 [ARACNe-GTEx, HTRIdb, PAZAR, DoRothEA confidence D; PMID 17531812]
PAX6 (Paired box protein Pax-6) induces transcription of TRIM11 [ExTRI, GEREDB; PMID 18628401]
Transcription factors without a cited paper, each regulates transcription of TRIM11: CEBPA, CTCF, EGR1, ESR1, FOS, HNF4A, SOX2 [PAZAR, DoRothEA confidence D]; MAFK, USF1 [ENCODE-proximal]; THAP1 [ReMap, DoRothEA confidence D]; ZNF263 [ARACNe-GTEx, ENCODE-proximal, PAZAR, DoRothEA confidence D]